Galactose metabolism in Synechococcus elongatus PCC 7942 = FACHB-805

Class: Carbohydrate metabolism. Proteins placed by automatic annotation (unreviewed entries).

Member: UDP-glucose 4-epimerase (EC 5.1.3.2). Genes: Synpcc7942_0320 (Q31RG7)
  UDP-alpha-D-glucose = UDP-alpha-D-galactose [RHEA:22168]
